Heparan sulfate degradation in Bacteroides thetaiotaomicron ERR1022413
Subsystem of AGORA2 Bacteroides thetaiotaomicron ERR1022413, a genome-scale metabolic model of Bacteroides thetaiotaomicron ERR1022413, version 2.01. It holds 16 reactions.

1. N-sulfoglucosamine sulfohydrolase, heparin degradation, periplasmatic (GAM2STASE_HS1pp)
   Glucosamine 2,6-sulfate + 2 H2O => D-Glucosamine + H+ + 2 sulfate  (periplasm)

2. Iduronidase, heparin degradation, periplasmatic (IDOURASE_HS1pp)
   H2O + Heparan sulfate degradation product 1 => Heparan sulfate degradation product 3 + L-iduronate  (periplasm)

3. N-acetylglucosamine-6-sulfatase, heparin degradation, periplasmatic (AS6TASE_HS1pp)
   2 H2O + Heparan sulfate degradation product 3 => 2 H+ + Heparan sulfate degradation product 4 + 2 sulfate  (periplasm)

4. N-acetylglucosamine-3-sulfatase, heparin degradation, periplasmatic (AS3TASE_HS1pp)
   H2O + Heparan sulfate degradation product 4 => H+ + Heparan sulfate degradation product 5 + sulfate  (periplasm)

5. N-sulfoglucosamine sulfohydrolase, heparin degradation, periplasmatic (GAM2STASE_HS2pp)
   2 H2O + Heparan sulfate degradation product 5 => 2 H+ + Heparan sulfate degradation product 6 + 2 sulfate  (periplasm)

6. Alpha-N-acetylglucosaminidase, heparin degradation, periplasmatic (GLCNACASE_HS1pp)
   2 H2O + 2 H+ + Heparan sulfate degradation product 6 => 2 D-Glucosamine + D-glucuronate  (periplasm)

7. Iduronidase, heparin degradation, periplasmatic (IDOURASE_HS3pp)
   H2O + Heparan sulfate degradation product 14 => Heparan sulfate degradation product 15 + L-iduronate  (periplasm)

8. Extracellular beta-galactosidase, heparin degradation, periplasmatic (GALASE_HSepp)
   2 H2O + Heparan sulfate degradation product 15 => 2 D-Galactose + Undegradable product Heparan sulfate  (periplasm)

9. Iduronate 2-sulfatase, heparin degradation, periplasmatic (IS2TASE_HS1pp)
   2 H2O + Heparan sulfate degradation product 2 => 4 H+ + Heparan sulfate degradation product 7 + 2 sulfate  (periplasm)

10. Iduronidase, heparin degradation, periplasmatic (IDOURASE_HS2pp)
   H2O + Heparan sulfate degradation product 7 => Heparan sulfate degradation product 8 + L-iduronate  (periplasm)

11. N-acetylglucosamine-6-sulfatase, heparin degradation, periplasmatic (AS6TASE_HS2pp)
   H2O + Heparan sulfate degradation product 8 => H+ + Heparan sulfate degradation product 9 + sulfate  (periplasm)

12. N-acetylglucosamine-3-sulfatase, heparin degradation, periplasmatic (AS3TASE_HS2pp)
   H2O + Heparan sulfate degradation product 9 => H+ + Heparan sulfate degradation product 10 + sulfate  (periplasm)

13. N-sulfoglucosamine sulfohydrolase, heparin degradation, periplasmatic (GAM2STASE_HS3pp)
   H2O + Heparan sulfate degradation product 10 => H+ + Heparan sulfate degradation product 11 + sulfate  (periplasm)

14. Alpha-N-acetylglucosaminidase, heparin degradation, periplasmatic (GLCNACASE_HS2pp)
   H2O + H+ + Heparan sulfate degradation product 11 => D-Glucosamine + Heparan sulfate degradation product 12  (periplasm)

15. Iduronate 2-sulfatase, periplasmatic (IS2TASEpp)
   Dimer GalNAc-IdoA2S + H2O => Dimer GalNAc-IdoA + H+ + sulfate  (periplasm)

16. L-iduronidase, periplasmatic (IDOURASEpp)
   Dimer GalNAc-IdoA + H2O => N-acetyl-D-galactosamine + L-iduronate  (periplasm)